Solute transport > carrier-mediated transport > DMT superfamily > NST-TPT group > phosphometabolite transporter (TPT/PPT/GPT/XPT)
Chlamydomonas reinhardtii, MapMan bin assignment (PLAZA 5.0)

Identifier: 24.2.1.1.1
Parent bin: Solute transport > carrier-mediated transport > DMT superfamily > NST-TPT group

Genes assigned to this bin (4):
CHLRE_01g045550v5, CHLRE_06g263850v5, CHLRE_08g379350v5, CHLRE_16g663800v5
